One subsystem of EMBL GEMs Sediminibacillus albus CGMCC 1 6502, a genome-scale metabolic model of Sediminibacillus albus CGMCC 1 6502: 7 reactions and 8 genes.
The model file names no subsystems; reactions are grouped by the subsystem or pathway that their identifiers have in BiGG, VMH, KEGG or MetaCyc, so a group may be only a fragment of its pathway.

- L-Alanine <=> D-Alanine in the cytosol. Alanine racemase (EC 5.1.1.1), encoded by WP_093215253.1.
- 2-Oxoglutarate + L-Alanine <=> L-Glutamate + Pyruvate in the cytosol. L-alanine transaminase (EC 2.6.1.2), encoded by WP_093214890.1.
- 2-Oxoglutarate + L-Aspartate <=> L-Glutamate + Oxaloacetate in the cytosol. Aspartate transaminase (EC 2.6.1.1), encoded by WP_093210395.1.
- L-Alanine + Oxaloacetate <=> L-Aspartate + Pyruvate in the cytosol. E L-alanine-alpha-keto acid aminotransferase (EC 2.6.1.12), encoded by WP_093214484.1.
- L-Aspartate + ATP + L-Glutamine + H2O => AMP + L-Asparagine + L-Glutamate + H+ + Diphosphate in the cytosol. Asparagine synthase (glutamine-hydrolysing) (EC 6.3.5.4), encoded by WP_093212054.1 or WP_093213427.1.
- L-Asparagine + H2O => L-Aspartate + Ammonium in the cytosol. L-asparaginase (EC 3.5.1.38), encoded by WP_093212257.1.
- L-Aspartate + H2O + O2 => Hydrogen peroxide + Ammonium + Oxaloacetate in the cytosol. L-aspartate oxidase (EC 1.4.3.2), encoded by WP_093217451.1.

Subsystem: Alanine and Aspartate Metabolism